Organism: Actinomadura macrotermitis. Proteins placed by automatic annotation (unreviewed entries).

Sub-pathway: iminoaspartate from L-aspartate (oxidase route)
Step 1 of 1: L-aspartate oxidase (EC 1.4.3.16). Genes: nadB (ACRB68_40370, A0A7K0BXP3)
  L-aspartate + O2 = iminosuccinate + H2O2 [RHEA:25876]

Sub-pathway: nicotinate D-ribonucleotide from nicotinate
Step 1 of 1: nicotinate phosphoribosyltransferase (EC 6.3.4.21). Genes: pncB1 (ACRB68_48460, A0A7K0BZY6)
  5-phospho-alpha-D-ribose 1-diphosphate + nicotinate + ATP + H2O = nicotinate beta-D-ribonucleotide + ADP + phosphate + diphosphate [RHEA:36163]

Sub-pathway: quinolinate from L-kynurenine
Step 1 of 3: kynurenine 3-monooxygenase (EC 1.14.13.9). Genes: kmo (ACRB68_67280, A0A7K0C5A5)
  L-kynurenine + NADPH + O2 + H(+) = 3-hydroxy-L-kynurenine + NADP(+) + H2O [RHEA:20545]
Step 2 of 3: kynureninase (EC 3.7.1.3). Genes: kynU_1 (ACRB68_27130, A0A7K0BTX7), kynU_2 (ACRB68_78700, A0A7K0C8D5)
  L-kynurenine + H2O = anthranilate + L-alanine + H(+) [RHEA:16813]
  3-hydroxy-L-kynurenine + H2O = 3-hydroxyanthranilate + L-alanine + H(+) [RHEA:25143]
Step 3 of 3: 3-hydroxyanthranilate 3,4-dioxygenase (EC 1.13.11.6). Genes: nbaC (ACRB68_78650, A0A7K0C8P5)
  3-hydroxyanthranilate + O2 = (2Z,4Z)-2-amino-3-carboxymuconate 6-semialdehyde [RHEA:17953]

Sub-pathway: quinolinate from iminoaspartate
Step 1 of 1: quinolinate synthase (EC 2.5.1.72). Genes: nadA (ACRB68_05360, A0A7K0BN48)
  iminosuccinate + dihydroxyacetone phosphate = quinolinate + phosphate + 2 H2O + H(+) [RHEA:25888]

Sub-pathway: nicotinate D-ribonucleotide from quinolinate
Step 1 of 1: nicotinate-nucleotide diphosphorylase (carboxylating) (EC 2.4.2.19). Genes: nadC (ACRB68_40380, A0A7K0BXN9)
  nicotinate beta-D-ribonucleotide + CO2 + diphosphate = quinolinate + 5-phospho-alpha-D-ribose 1-diphosphate + 2 H(+) [RHEA:12733]

Sub-pathway: deamido-NAD(+) from nicotinate D-ribonucleotide
Step 1 of 1: nicotinate-nucleotide adenylyltransferase (EC 2.7.7.18). Genes: nadD (ACRB68_42790, A0A7K0BYD4)
  nicotinate beta-D-ribonucleotide + ATP + H(+) = deamido-NAD(+) + diphosphate [RHEA:22860]

Sub-pathway: NAD(+) from deamido-NAD(+) (L-Gln route)
Step 1 of 1: NAD(+) synthase (glutamine-hydrolyzing) (EC 6.3.5.1). Genes: nadE_1 (ACRB68_05850, A0A7K0BN06)
  deamido-NAD(+) + L-glutamine + ATP + H2O = L-glutamate + AMP + diphosphate + NAD(+) + H(+) [RHEA:24384]

Sub-pathway: NAD(+) from deamido-NAD(+) (ammonia route)
Step 1 of 1: NAD(+) synthase (EC 6.3.1.5). Genes: nadE_2 (ACRB68_77970, A0A7K0C8A9)
  deamido-NAD(+) + NH4(+) + ATP = AMP + diphosphate + NAD(+) + H(+) [RHEA:21188]

Pathway: NAD(+) biosynthesis (cofactor biosynthesis) in Actinomadura macrotermitis.
